Organism: Streptococcus thermophilus LMG 18311. Proteins placed by automatic annotation (unreviewed entries).

Member: galactokinase (EC 2.7.1.6). Genes: galK (stu1402, Q5M3K0)
  alpha-D-galactose + ATP = alpha-D-galactose 1-phosphate + ADP + H(+) [RHEA:13553]
Member: UDP-glucose--hexose-1-phosphate uridylyltransferase (EC 2.7.7.12). Genes: galT (Q8L2I3)
  alpha-D-galactose 1-phosphate + UDP-alpha-D-glucose = alpha-D-glucose 1-phosphate + UDP-alpha-D-galactose [RHEA:13989]
Member: UDP-glucose 4-epimerase (EC 5.1.3.2). Genes: galE1 (stu1400, Q5M3K2), galE2 (stu1169, Q5M437), galE (Q8L2I2)
  UDP-alpha-D-glucose = UDP-alpha-D-galactose [RHEA:22168]

Pathway: galactose metabolism (carbohydrate metabolism) in Streptococcus thermophilus LMG 18311.
